# Nitrogen metabolism - Novosphingobium capsulatum
KEGG pathway ncp00910
Organism: Novosphingobium capsulatum (Prokaryotes > Bacteria > Alphaproteobacteria > Novosphingobium)
Projected from a reference pathway through KEGG orthologs, so not all of it need apply to this organism.
Only part of this genome's gene assignments is listed here.
Class: Metabolism > Energy metabolism

Assimilatory nitrate reduction, nitrate => ammonia (module M00531, complete in this genome)
(1) Nitrate => Nitrite. Reaction R00791 or R00794 or R00796 or R00798.
(2) Nitrite => Ammonia. Ammonia + 3 NAD+ + 2 H2O <=> Nitrite + 3 NADH + 3 H+ (R00787, EC 1.7.1.4). Catalysed by nitrite reductase [NAD(P)H] small subunit: nirD (U0041_10375); nitrite reductase [NAD(P)H] large subunit: nirB (U0041_10370). Alternatively: Ammonia + 3 NADP+ + 2 H2O <=> Nitrite + 3 NADPH + 3 H+ (R00789, EC 1.7.1.4). Catalysed by nitrite reductase [NAD(P)H] small subunit: nirD; nitrite reductase [NAD(P)H] large subunit: nirB.

Further reactions
L-Glutamate <=> Ammonia. L-Glutamate + NADP+ + H2O <=> 2-Oxoglutarate + Ammonia + NADPH + H+ (R00248, EC 1.4.1.13). Catalysed by glutamate synthase (NADPH) large chain: gltB (U0041_04860); glutamate synthase (NADPH) small chain: U0041_04865.
L-Glutamine => L-Glutamate. 2 L-Glutamate + NADP+ <=> L-Glutamine + 2-Oxoglutarate + NADPH + H+ (R00114, EC 1.4.1.13). Catalysed by glutamate synthase (NADPH) large chain: gltB; glutamate synthase (NADPH) small chain: U0041_04865.

Modules complete in this genome
Assimilatory nitrate reduction, nitrate => ammonia (M00531)
